Protein biosynthesis > ribosome biogenesis > large ribosomal subunit (LSU) > LSU processome > 60S ribosomal subunit cytoplasmic maturation > maturation factor (REIL)
Miscanthus sinensis, MapMan bin assignment (PLAZA 5.0)

Identifier: 17.1.2.2.3.2
Parent bin: Protein biosynthesis > ribosome biogenesis > large ribosomal subunit (LSU) > LSU processome > 60S ribosomal subunit cytoplasmic maturation

Genes assigned to this bin (6):
- Misin03G210700
- Misin18G243800
- Misin18G243900
- Misin19G192200
- Misin19G247600
- Misin19G247800
